FMN biosynthesis in Nitrobacter hamburgensis X14

Class: Cofactor biosynthesis. Proteins placed by automatic annotation (unreviewed entries).

Sub-pathway: FMN from riboflavin (ATP route)
Step 1 of 1: riboflavin kinase (EC 2.7.1.26); FAD synthase (EC 2.7.7.2). Genes: Nham_3161 (Q1QIQ1)
  riboflavin + ATP = FMN + ADP + H(+) [RHEA:14357]
  FMN + ATP + H(+) = FAD + diphosphate [RHEA:17237]
